Carbohydrate-active enzymes of one genome, by CAZy family (locus or protein name [GenBank protein]).
Glycoside Hydrolases (GH) in 20 proteins; GlycosylTransferases (GT) in 25 proteins; Carbohydrate Esterases (CE) in 2 proteins; Carbohydrate-Binding Modules (CBM) in 5 proteins

GH1
  AB3473_02605 [XJV86754.1]
GH2
  AB3473_02235 (UidA) [XJV86685.1]
  AB3473_00415 [XJV86336.1]
GH3
  AB3473_02240 [XJV86686.1]
  AB3473_07635 [XJV85196.1]
GH4
  AB3473_12870 [XJV86156.1]
GH13
  AB3473_06605 [XJV87485.1]
  AB3473_12335 (TreC) [XJV86058.1]
GH25
  AB3473_12830 [XJV86148.1]
GH32
  AB3473_04385 [XJV87089.1]
GH73
  AB3473_08810 [XJV85422.1]
  AB3473_05320 [XJV87234.1]
  AB3473_03160 [XJV86861.1]
  AB3473_13865 [XJV87602.1]
GH120
  AB3473_13385 [XJV86254.1]
GH170
  AB3473_03120 [XJV86853.1]
GHnc
  AB3473_00725 [XJV86393.1]
  AB3473_02525 [XJV86739.1]
  AB3473_00715 [XJV86391.1]
  AB3473_04120 [XJV87042.1]
GT1
  AB3473_00090 [XJV86281.1]
GT2
  AB3473_05225 [XJV87215.1]
  AB3473_00550 [XJV86361.1]
  AB3473_11825 [XJV85983.1]
  AB3473_08325 [XJV85327.1]
  AB3473_10600 [XJV85755.1]
  AB3473_10920 [XJV85819.1]
  AB3473_01275 [XJV86500.1]
  AB3473_02035 [XJV86648.1]
GT4
  AB3473_14770 [XJV87815.1]
  AB3473_02850 [XJV86803.1]
  AB3473_11755 [XJV85970.1]
  AB3473_00370 (GtfA) [XJV86327.1]
  AB3473_06805 (BshA) [XJV85037.1]
GT8
  AB3473_00375 (GtfB) [XJV86328.1]
GT26
  AB3473_10940 (TarA) [XJV85822.1]
GT28
  AB3473_06980 [XJV85071.1]
  AB3473_08960 [XJV85449.1]
GT51
  AB3473_05520 [XJV87273.1]
  AB3473_06845 [XJV85045.1]
  AB3473_04775 (SgtB) [XJV87166.1]
GT119
  AB3473_08505 [XJV85362.1]
  AB3473_04175 (RodA) [XJV87052.1]
  AB3473_13055 [XJV86193.1]
GTnc
  AB3473_11760 [XJV85971.1]
CE9
  AB3473_10615 (NagA) [XJV85758.1]
CEnc
  AB3473_11700 [XJV85960.1]
CBM50
  AB3473_06705 (EbpS) [XJV85017.1]
CBM50+CBM50
  AB3473_10350 [XJV85710.1]
  AB3473_10815 [XJV85798.1]
CBM50+CBM50+CBM50
  AB3473_12390 [XJV86067.1]
  AB3473_12805 [XJV86143.1]

The entry described above is Staphylococcus equorum UPB 1351.